Organism: Fonsecaea monophora. Proteins placed by automatic annotation (unreviewed entries).

Member: enoyl-CoA hydratase 2 (EC 4.2.1.119); (3R)-hydroxyacyl-CoA dehydrogenase (EC 1.1.1.n12). Genes: AYO21_08801 (A0A177EYB2)
  a (3R)-3-hydroxyacyl-CoA = a (2E)-enoyl-CoA + H2O [RHEA:26526]
  a (3R)-3-hydroxyacyl-CoA + NAD(+) = a 3-oxoacyl-CoA + NADH + H(+) [RHEA:32711]
Other members. Genes: AYO21_08649 (A0A177EYF3), AYO21_07488 (A0A177F4J1), AYO21_03346 (A0A177FFT9), AYO21_01515 (A0A177FIL9)

Pathway: fatty acid beta-oxidation (lipid metabolism) in Fonsecaea monophora.
